A KEGG organism pathway
Organism: Vibrio iocasae (Prokaryotes > Bacteria > other Gammaproteobacteria > Vibrio)
Projected from a reference pathway through KEGG orthologs, so not all of it need apply to this organism.
Only part of this genome's gene assignments is listed here.

[Reaction sequence 1]
(1) beta-D-Glucose 6-phosphate => D-Glucono-1,5-lactone 6-phosphate. beta-D-Glucose 6-phosphate + NADP+ <=> D-Glucono-1,5-lactone 6-phosphate + NADPH + H+ (R02736, EC 1.1.1.363, 1.1.1.49). Catalysed by glucose-6-phosphate 1-dehydrogenase: zwf (SNR28_02690). Alternatively: beta-D-Glucose 6-phosphate + NAD+ <=> D-Glucono-1,5-lactone 6-phosphate + NADH + H+ (R10907, EC 1.1.1.363). Catalysed by glucose-6-phosphate 1-dehydrogenase: zwf.
(2) D-Glucono-1,5-lactone 6-phosphate => 6-Phospho-D-gluconate. D-Glucono-1,5-lactone 6-phosphate + H2O <=> 6-Phospho-D-gluconate (R02035, EC 3.1.1.31). Catalysed by 6-phosphogluconolactonase: pgl (SNR28_02695).
(3) 6-Phospho-D-gluconate => D-Ribulose 5-phosphate. 6-Phospho-D-gluconate + NADP+ <=> D-Ribulose 5-phosphate + CO2 + NADPH + H+ (R01528, EC 1.1.1.44). Catalysed by 6-phosphogluconate dehydrogenase: gnd (SNR28_02700). Alternatively: 6-Phospho-D-gluconate + NAD+ <=> D-Ribulose 5-phosphate + CO2 + NADH + H+ (R10221, EC 1.1.1.343). Catalysed by 6-phosphogluconate dehydrogenase: gnd.
(4) D-Ribulose 5-phosphate <=> D-Xylulose 5-phosphate (R01529, EC 5.1.3.1). Catalysed by ribulose-phosphate 3-epimerase: rpe (SNR28_01515), rpe (SNR28_25160).
(5) From the product of step 3: D-Ribulose 5-phosphate <=> D-Ribose 5-phosphate. D-Ribose 5-phosphate <=> D-Ribulose 5-phosphate (R01056, EC 5.3.1.6). Catalysed by ribose 5-phosphate isomerase A: rpiA (SNR28_11625); ribose 5-phosphate isomerase B: rpiB (SNR28_01520).
(6) D-Ribose 5-phosphate + D-Xylulose 5-phosphate <=> Sedoheptulose 7-phosphate + D-Glyceraldehyde 3-phosphate. Sedoheptulose 7-phosphate + D-Glyceraldehyde 3-phosphate <=> D-Ribose 5-phosphate + D-Xylulose 5-phosphate (R01641, EC 2.2.1.1). Catalysed by transketolase: tkt (SNR28_11575), tkt (SNR28_20470).
(7) Sedoheptulose 7-phosphate + D-Glyceraldehyde 3-phosphate <=> D-Erythrose 4-phosphate + D-Fructose 6-phosphate (R08575, EC 2.2.1.2). Catalysed by transaldolase: tal (SNR28_04030), tal (SNR28_20475).
(8) D-Erythrose 4-phosphate + D-Xylulose 5-phosphate <=> D-Fructose 6-phosphate + D-Glyceraldehyde 3-phosphate. D-Fructose 6-phosphate + D-Glyceraldehyde 3-phosphate <=> D-Erythrose 4-phosphate + D-Xylulose 5-phosphate (R01067, EC 2.2.1.1). Catalysed by transketolase: tkt.
(9) D-Fructose 6-phosphate <=> alpha-D-Glucose 6-phosphate. alpha-D-Glucose 6-phosphate <=> D-Fructose 6-phosphate (R13199, EC 5.3.1.9). Catalysed by glucose-6-phosphate isomerase: pgi (SNR28_24920).
(10) alpha-D-Glucose 6-phosphate <=> beta-D-Glucose 6-phosphate (R02739, EC 5.3.1.9). Catalysed by glucose-6-phosphate isomerase: pgi.

[Reaction sequence 2 (genes listed for only part of it)]
(1) D-Ribulose 5-phosphate + Formaldehyde <=> D-arabino-Hex-3-ulose 6-phosphate. Reaction R05338.
(2) D-arabino-Hex-3-ulose 6-phosphate <=> D-Fructose 6-phosphate. Reaction R05339.
(3) D-Fructose 6-phosphate => D-Fructose 1,6-bisphosphate. ATP + D-Fructose 6-phosphate <=> ADP + D-Fructose 1,6-bisphosphate (R00756, EC 2.7.1.11). Catalysed by 6-phosphofructokinase 1: pfkA (SNR28_25335).
(4) D-Fructose 1,6-bisphosphate <=> D-Glyceraldehyde 3-phosphate. D-Fructose 1,6-bisphosphate <=> Glycerone phosphate + D-Glyceraldehyde 3-phosphate (R01068, EC 4.1.2.13). Catalysed by fructose-bisphosphate aldolase, class II: SNR28_07605.

[Further reactions]
  6-Phospho-D-gluconate => 2-Dehydro-3-deoxy-6-phospho-D-gluconate. 6-Phospho-D-gluconate <=> 2-Dehydro-3-deoxy-6-phospho-D-gluconate + H2O (R02036, EC 4.2.1.12). Catalysed by phosphogluconate dehydratase: edd (SNR28_09520).
  2-Dehydro-3-deoxy-D-gluconate => 2-Dehydro-3-deoxy-6-phospho-D-gluconate. ATP + 2-Dehydro-3-deoxy-D-gluconate <=> ADP + 2-Dehydro-3-deoxy-6-phospho-D-gluconate (R01541, EC 2.7.1.45). Catalysed by 2-dehydro-3-deoxygluconokinase: SNR28_02960.
  D-Fructose 1,6-bisphosphate => D-Fructose 6-phosphate. D-Fructose 1,6-bisphosphate + H2O <=> D-Fructose 6-phosphate + Orthophosphate (R00762, EC 3.1.3.11). Catalysed by fructose-1,6-bisphosphatase II: glpX (SNR28_25310); fructose-1,6-bisphosphatase I: fbp (SNR28_00515), fbp (SNR28_10905).
  alpha-D-Glucose 6-phosphate <=> beta-D-Fructose 6-phosphate (R02740, EC 5.3.1.9). Catalysed by glucose-6-phosphate isomerase: pgi.
  D-Gluconic acid => 6-Phospho-D-gluconate. ATP + D-Gluconic acid <=> ADP + 6-Phospho-D-gluconate (R01737, EC 2.7.1.12). Catalysed by gluconokinase: SNR28_00575.
  D-Ribose <=> D-Ribose 5-phosphate. ATP + D-Ribose <=> ADP + D-Ribose 5-phosphate (R01051, EC 2.7.1.15). Catalysed by ribokinase: rbsK (SNR28_06245).
  alpha-D-Ribose 1-phosphate <=> D-Ribose 5-phosphate (R01057, EC 5.4.2.2). Catalysed by phosphoglucomutase: pgm (SNR28_13785).
  2-Deoxy-D-ribose 5-phosphate <=> D-Glyceraldehyde 3-phosphate. 2-Deoxy-D-ribose 5-phosphate <=> D-Glyceraldehyde 3-phosphate + Acetaldehyde (R01066, EC 4.1.2.4). Catalysed by deoxyribose-phosphate aldolase: deoC (SNR28_00560), deoC (SNR28_01200), deoC (SNR28_15835), deoC (SNR28_22890).
  Deoxyribose <=> 2-Deoxy-D-ribose 5-phosphate. 2-Deoxy-D-ribose 5-phosphate + ADP <=> Deoxyribose + ATP (R02750, EC 2.7.1.15). Catalysed by ribokinase: rbsK.

Name of this pathway: Pentose phosphate pathway - Vibrio iocasae
KEGG pathway vic00030
Class: Metabolism > Carbohydrate metabolism

[Modules complete in this genome]
  Pentose phosphate pathway (Pentose phosphate cycle) (M00004)
  Pentose phosphate pathway, oxidative phase, glucose-6P => ribulose-5P (M00006)
  Pentose phosphate pathway, non-oxidative phase, fructose-6P => ribose-5P (M00007)
  Entner-Doudoroff pathway, glucose-6P => glyceraldehyde-3P + pyruvate (M00008)
